# Cell cycle > mitosis and meiosis > metaphase to anaphase transition > Anaphase-Promoting Complex/Cyclosome (APC/C)-dependent ubiquitination > APC/C E3 ubiquitin ligase complex > arc lamp subcomplex

Organism: Cyanidioschyzon merolae
Source: MapMan bin assignment (Mercator4 X4, Ensembl Plants 39)

Cell cycle > mitosis and meiosis > metaphase to anaphase transition > Anaphase-Promoting Complex/Cyclosome (APC/C)-dependent ubiquitination > APC/C E3 ubiquitin ligase complex > arc lamp subcomplex > APC3 component (1):
CYME_CMR407C

Cell cycle > mitosis and meiosis > metaphase to anaphase transition > Anaphase-Promoting Complex/Cyclosome (APC/C)-dependent ubiquitination > APC/C E3 ubiquitin ligase complex > arc lamp subcomplex > APC6 component (1):
- CYME_CMF102C (similar to cell division cycle protein cdc16)

Cell cycle > mitosis and meiosis > metaphase to anaphase transition > Anaphase-Promoting Complex/Cyclosome (APC/C)-dependent ubiquitination > APC/C E3 ubiquitin ligase complex > arc lamp subcomplex > APC8 component (1):
CYME_CML190C

Identifier: 13.3.4.1.1.2
Parent bin: Cell cycle > mitosis and meiosis > metaphase to anaphase transition > Anaphase-Promoting Complex/Cyclosome (APC/C)-dependent ubiquitination > APC/C E3 ubiquitin ligase complex
Child terms with annotated genes: Cell cycle > mitosis and meiosis > metaphase to anaphase transition > Anaphase-Promoting Complex/Cyclosome (APC/C)-dependent ubiquitination > APC/C E3 ubiquitin ligase complex > arc lamp subcomplex > APC3 component (1); Cell cycle > mitosis and meiosis > metaphase to anaphase transition > Anaphase-Promoting Complex/Cyclosome (APC/C)-dependent ubiquitination > APC/C E3 ubiquitin ligase complex > arc lamp subcomplex > APC6 component (1); Cell cycle > mitosis and meiosis > metaphase to anaphase transition > Anaphase-Promoting Complex/Cyclosome (APC/C)-dependent ubiquitination > APC/C E3 ubiquitin ligase complex > arc lamp subcomplex > APC8 component (1)
